A KEGG organism pathway
Organism: Demequina sp. TMPB413 (Prokaryotes > Bacteria > Actinomycetota > Demequina)
Genes are placed on KEGG's reference pathway by orthology. The organism may not use every step.

[Reactions]
* 2-Oxo-3-hydroxy-4-phosphobutanoate <=> O-Phospho-4-hydroxy-L-threonine. O-Phospho-4-hydroxy-L-threonine + 2-Oxoglutarate <=> 2-Oxo-3-hydroxy-4-phosphobutanoate + L-Glutamate (R05085, EC 2.6.1.52). Catalysed by phosphoserine aminotransferase: serC (LGT36_009160).
* D-Ribose 5-phosphate + D-Glyceraldehyde 3-phosphate + L-Glutamine => Pyridoxal phosphate. D-Ribose 5-phosphate + D-Glyceraldehyde 3-phosphate + L-Glutamine <=> Pyridoxal phosphate + L-Glutamate + 3 H2O + Orthophosphate (R10089, EC 4.3.3.6). Catalysed by pyridoxal 5'-phosphate synthase pdxS subunit: pdxS (LGT36_004580); pyridoxal 5'-phosphate synthase pdxT subunit: pdxT (LGT36_004590).
* O-Phospho-4-hydroxy-L-threonine => 4-Hydroxy-L-threonine. O-Phospho-4-hydroxy-L-threonine + H2O <=> 4-Hydroxy-L-threonine + Orthophosphate (R05086, EC 4.2.3.1). Catalysed by threonine synthase: thrC (LGT36_001510).

Name of this pathway: Vitamin B6 metabolism - Demequina sp. TMPB413
KEGG pathway dem00750
Class: Metabolism > Metabolism of cofactors and vitamins

[Modules complete in this genome]
* Pyridoxal phosphate biosynthesis, R5P + glyceraldehyde-3P + glutamine => pyridoxal-P (M00916)
